Exopolysaccharide biosynthesis - Kangiella aquimarina
KEGG pathway kam00543
Organism: Kangiella aquimarina (Prokaryotes > Bacteria > other Gammaproteobacteria > Kangiella)
The steps and any description are KEGG's general ones. This genome's genes are matched to them by orthology.
Only part of this genome's gene assignments is listed here.
Class: Metabolism > Glycan biosynthesis and metabolism

[Genes]
cysE (SR900_07170): serine O-acetyltransferase [K00640; EC 2.3.1.30]
SR900_10025: MraY family glycosyltransferase [K02851; EC 2.7.8.33, 2.7.8.35]
SR900_10020: WecB/TagA/CpsF family glycosyltransferase [K02852; EC 2.4.1.180]
pgaC (SR900_08680): poly-beta-1,6-N-acetyl-D-glucosamine synthase [K11936; EC 2.4.1.-]
pgaD (SR900_08675): biofilm PGA synthesis protein PgaD [K11937]
